# Olfactory transduction - Vicugna pacos (alpaca) (part 2 of 2)
KEGG pathway vpc04740
Organism: Vicugna pacos (alpaca) (Eukaryotes > Animals > Mammals > Artiodactyla)
Derived from the reference map by orthology, which does not show that the pathway is active here.

## Genes
- OR10W1 (102533954): olfactory receptor 10W1 [K04257]
- 102533984: olfactory receptor 4F4 [K04257]
- 102533995: olfactory receptor 6C2-like [K04257]
- 102534072: olfactory receptor 10H2-like [K04257]
- 102534089: LOW QUALITY PROTEIN: olfactory receptor 2S2-like [K04257]
- 102534138: LOW QUALITY PROTEIN: olfactory receptor 476-like [K04257]
- 102534159: LOW QUALITY PROTEIN: olfactory receptor 52D1-like [K04257]
- 102534161: olfactory receptor 6C2-like [K04257]
- 102534208: olfactory receptor 5B3-like [K04257]
- 102534234: olfactory receptor 4F15-like [K04257]
- 102534251: olfactory receptor 10A2-like [K04257]
- 102534260: olfactory receptor 7G2-like [K04257]
- 102534298: putative olfactory receptor 2W6 [K04257]
- 102534324: olfactory receptor 10H3-like [K04257]
- 102534336: LOW QUALITY PROTEIN: olfactory receptor 13G1-like [K04257]
- 102534346: olfactory receptor 1L3 [K04257]
- 102534381: olfactory receptor 9I1-like [K04257]
- 102534403: olfactory receptor 6C2-like [K04257]
- 102534445: olfactory receptor 5B3-like [K04257]
- 102534478: olfactory receptor 4F21-like [K04257]
- 102534505: olfactory receptor 7G1-like [K04257]
- 102534551: LOW QUALITY PROTEIN: olfactory receptor 2B6-like [K04257]
- OR1B1 (102534600): LOW QUALITY PROTEIN: olfactory receptor 1B1 [K04257]
- 102534633: olfactory receptor 9Q1-like [K04257]
- OR56B1 (102534656): LOW QUALITY PROTEIN: olfactory receptor 56B1-like [K04257]
- 102534658: olfactory receptor 6C4-like [K04257]
- 102534699: olfactory receptor 5B12-like [K04257]
- 102534731: olfactory receptor 4F6-like [K04257]
- 102534796: putative olfactory receptor 2W6 [K04257]
- 102534844: olfactory receptor 1J4-like [K04257]
- 102534875: olfactory receptor 9Q2-like [K04257]
- 102534890: olfactory receptor 5M9-like [K04257]
- 102534892: olfactory receptor 52N4-like [K04257]
- 102534894: LOW QUALITY PROTEIN: olfactory receptor 6C70-like [K04257]
- 102534945: LOW QUALITY PROTEIN: olfactory receptor 5B12-like [K04257]
- 102534973: olfactory receptor 4N5 [K04257]
- 102534998: olfactory receptor 7D4-like [K04257]
- OR10S1 (102535014): olfactory receptor 10S1 [K04257]
- 102535048: olfactory receptor 2G3-like [K04257]
- 102535050: olfactory receptor 10K1 [K04257]
- 102535094: LOW QUALITY PROTEIN: olfactory receptor 1L3-like [K04257]
- 102535144: LOW QUALITY PROTEIN: olfactory receptor 1038-like [K04257]
- OR56B2 (102535146): LOW QUALITY PROTEIN: putative olfactory receptor 56B2 [K04257]
- 102535224: olfactory receptor 4L1-like [K04257]
- 102535249: olfactory receptor 7D2-like [K04257]
- OR10G6 (102535262): LOW QUALITY PROTEIN: olfactory receptor 10G6 [K04257]
- 102535294: olfactory receptor 10T2-like [K04257]
- 102535296: olfactory receptor 10R2-like [K04257]
- 102535337: olfactory receptor 1361-like [K04257]
- 102535364: olfactory receptor 5B3-like [K04257]
- OR52N1 (102535393): olfactory receptor 52N1 [K04257]
- OR4K14 (102535475): olfactory receptor 4K14 [K04257]
- 102535501: olfactory receptor 7D2-like [K04257]
- 102535515: LOW QUALITY PROTEIN: putative olfactory receptor 10D4 [K04257]
- OR10T2 (102535551): olfactory receptor 10T2 [K04257]
- 102535610: olfactory receptor 5B2-like [K04257]
- 102535637: olfactory receptor 5AL1-like [K04257]
- 102535639: olfactory receptor 52N4-like [K04257]
- 102535723: olfactory receptor 4Q2 [K04257]
- 102535765: olfactory receptor 148-like [K04257]
- 102535799: olfactory receptor 10R2 [K04257]
- 102535838: olfactory receptor 1G1-like [K04257]
- 102535866: olfactory receptor 5B12-like [K04257]
- 102535895: LOW QUALITY PROTEIN: olfactory receptor 8K1-like [K04257]
- 102535897: LOW QUALITY PROTEIN: olfactory receptor 52E8-like [K04257]
- 102535977: olfactory receptor 4K15 [K04257]
- 102536043: putative olfactory receptor 2W6 [K04257]
- 102536047: olfactory receptor 10R2-like [K04257]
- OR1N1 (102536096): olfactory receptor 1N1 [K04257]
- OR5B21 (102536132): olfactory receptor 1444 [K04257]
- 102536159: olfactory receptor 52E8-like [K04257]
- 102536191: olfactory receptor-like protein OLF3 [K04257]
- 102536233: LOW QUALITY PROTEIN: olfactory receptor 4K1-like [K04257]
- 102536267: olfactory receptor 149-like [K04257]
- 102536303: olfactory receptor 2J3-like [K04257]
- 102536305: olfactory receptor 10K2 [K04257]
- 102536307: LOW QUALITY PROTEIN: olfactory receptor 10R2-like [K04257]
- 102536352: olfactory receptor 1N2 [K04257]
- 102536415: LOW QUALITY PROTEIN: olfactory receptor 52E8-like [K04257]
- 102536441: olfactory receptor-like protein OLF3 [K04257]
- 102536477: LOW QUALITY PROTEIN: olfactory receptor 4K5-like [K04257]
- 102536510: putative olfactory receptor 10D3 [K04257]
- 102536547: olfactory receptor 2J3-like [K04257]
- 102536549: olfactory receptor 10K1-like [K04257]
- OR6Y1 (102536551): olfactory receptor 6Y1 [K04257]
- 102536591: olfactory receptor 1J1-like [K04257]
- OR52E5 (102536654): olfactory receptor 52E5 [K04257]
- 102536671: olfactory receptor 5K1 [K04257]
- OR6B1 (102536678): olfactory receptor 6B1 [K04257]
- 102536717: LOW QUALITY PROTEIN: olfactory receptor 4K15-like [K04257]
- 102536739: LOW QUALITY PROTEIN: olfactory receptor 7D4-like [K04257]
- 102536749: putative olfactory receptor 10D3 [K04257]
- 102536780: LOW QUALITY PROTEIN: olfactory receptor 2J3 [K04257]
- OR6P1 (102536781): olfactory receptor 6P1 [K04257]
- 102536783: olfactory receptor 10X1-like [K04257]
- 102536825: olfactory receptor 1J4-like [K04257]
- OR52L1 (102536887): olfactory receptor 52L1 [K04257]
- 102536907: olfactory receptor 5H2-like [K04257]
- OR2A25 (102536913): olfactory receptor 13 [K04257]
- 102536961: olfactory receptor 4F4-like [K04257]
- 102536992: LOW QUALITY PROTEIN: olfactory receptor 8B3-like [K04257]
- 102537019: olfactory receptor 2B11-like [K04257]
- OR10Z1 (102537020): olfactory receptor 10Z1 [K04257]
- 102537022: olfactory receptor 10X1-like [K04257]
- 102537063: LOW QUALITY PROTEIN: olfactory receptor 1L8-like [K04257]
- 102537093: olfactory receptor 13C8-like [K04257]
- 102537127: olfactory receptor 8H1-like [K04257]
- 102537130: olfactory receptor 2AP1-like [K04257]
- 102537149: olfactory receptor 5H2-like isoform X2 [K04257]
- 102537201: olfactory receptor 4K3 [K04257]
- OR2AE1 (102537207): olfactory receptor 2AE1 [K04257]
- 102537209: LOW QUALITY PROTEIN: olfactory receptor 2AT4-like [K04257]
- 102537212: LOW QUALITY PROTEIN: olfactory receptor 8B3-like [K04257]
- 102537237: olfactory receptor 143-like [K04257]
- 102537260: olfactory receptor 2J3-like [K04257]
- 102537264: olfactory receptor 10X1 [K04257]
- 102537293: olfactory receptor 4C16-like [K04257]
- 102537303: olfactory receptor-like protein DTMT [K04257]
- 102537308: olfactory receptor 1L8-like [K04257]
- 102537335: LOW QUALITY PROTEIN: olfactory receptor 13C3-like [K04257]
- 102537401: olfactory receptor 5H2-like [K04257]
- 102537457: olfactory receptor 4M1 [K04257]
- 102537465: olfactory receptor 10AD1-like [K04257]
- 102537477: olfactory receptor 1K1 [K04257]
- 102537488: olfactory receptor 145 [K04257]
- 102537515: olfactory receptor 2B11-like [K04257]
- 102537517: olfactory receptor 6N1 [K04257]
- OR6K2 (102537519): olfactory receptor 6K2 [K04257]
- 102537550: olfactory receptor 140-like [K04257]
- 102537650: LOW QUALITY PROTEIN: olfactory receptor 5AC2-like [K04257]
- 102537704: olfactory receptor 4S2-like [K04257]
- 102537712: olfactory receptor 10AD1-like [K04257]
- OR5C1 (102537725): olfactory receptor 5C1 [K04257]
- 102537767: olfactory receptor 2H2-like [K04257]
- 102537771: olfactory receptor 6K3-like [K04257]
- 102537902: olfactory receptor 5AC1-like [K04257]
- 102537959: olfactory receptor 11H12-like [K04257]
- 102537981: olfactory receptor 1L4 [K04257]
- 102537994: olfactory receptor 8B12-like [K04257]
- 102538026: olfactory receptor 2W1-like [K04257]
- 102538029: olfactory receptor 6K3-like [K04257]
- 102538059: olfactory receptor 140-like [K04257]
- 102538071: olfactory receptor 13C2 [K04257]
- 102538226: olfactory receptor 11G2-like [K04257]
- 102538235: LOW QUALITY PROTEIN: olfactory receptor 8S1-like [K04257]
- 102538250: olfactory receptor 1L4-like [K04257]
- 102538263: olfactory receptor 151-like [K04257]
- 102538285: olfactory receptor 4S2 [K04257]
- 102538295: olfactory receptor 10J1-like [K04257]
- 102538297: olfactory receptor 6N2 [K04257]
- 102538326: olfactory receptor 4C13-like [K04257]
- 102538479: olfactory receptor 11G2-like [K04257]
- 102538485: olfactory receptor 8S1-like [K04257]
- 102538502: olfactory receptor 1L4-like [K04257]
- 102538540: olfactory receptor 4C16-like [K04257]
- 102538549: olfactory receptor 2G3-like [K04257]
- 102538552: olfactory receptor 10J1-like [K04257]
- 102538554: olfactory receptor 6N2-like [K04257]
- 102538578: olfactory receptor 4C6-like [K04257]
- OR13D1 (102538625): olfactory receptor 13D1 [K04257]
- 102538665: olfactory receptor 2D3-like [K04257]
- 102538728: LOW QUALITY PROTEIN: olfactory receptor 11G2-like [K04257]
- 102538735: olfactory receptor 8S1-like [K04257]
- 102538756: olfactory receptor 1L1 [K04257]
- 102538777: LOW QUALITY PROTEIN: olfactory receptor 5V1-like [K04257]
- 102538790: olfactory receptor 4C11 [K04257]
- 102538801: olfactory receptor 2G3-like [K04257]
- 102538803: olfactory receptor 10J1 [K04257]
- 102538805: olfactory receptor 6N2-like [K04257]
- 102538883: olfactory receptor 13C7-like [K04257]
- 102538915: LOW QUALITY PROTEIN: olfactory receptor 2D3-like [K04257]
- 102538979: olfactory receptor 11H7 [K04257]
- 102538994: LOW QUALITY PROTEIN: olfactory receptor 2AK2-like [K04257]
- OR1Q1 (102539004): olfactory receptor 1Q1 [K04257]
- 102539019: olfactory receptor 1F12-like [K04257]
- 102539038: olfactory receptor 4C46-like [K04257]
- 102539079: olfactory receptor 4A47-like [K04257]
- 102539131: olfactory receptor 13F1-like [K04257]
- 102539162: olfactory receptor 6-like [K04257]
- 102539226: olfactory receptor 11H4 [K04257]
- 102539237: olfactory receptor 2D3-like [K04257]
- 102539240: olfactory receptor 2L5-like [K04257]
- 102539251: olfactory receptor 1J4-like [K04257]
- 102539284: olfactory receptor 4C11-like [K04257]
- 102539298: olfactory receptor 2G3-like [K04257]
- OR10J5 (102539301): olfactory receptor 10J5 [K04257]
- 102539325: olfactory receptor 4A15-like [K04257]
- 102539378: olfactory receptor 2S2-like [K04257]
- OR6A2 (102539412): olfactory receptor 226 [K04257]
- 102539476: olfactory receptor 8S1-like [K04257]
- 102539478: olfactory receptor 6 [K04257]
- 102539481: olfactory receptor 6M1-like [K04257]
- 102539493: LOW QUALITY PROTEIN: olfactory receptor 1J4-like [K04257]
- 102539530: olfactory receptor 4C16-like [K04257]
- 102539541: olfactory receptor 2B6-like [K04257]
- 102539656: olfactory receptor 10A5 [K04257]
- 102539661: olfactory receptor 2L5-like [K04257]
- 102539694: olfactory receptor 4P4-like [K04257]
- 102539728: olfactory receptor 8S1-like [K04257]
- 102539731: olfactory receptor 10A5 [K04257]
- 102539734: olfactory receptor 6M1-like [K04257]
- 102539746: LOW QUALITY PROTEIN: olfactory receptor 50-like [K04257]
- OR6X1 (102539762): olfactory receptor 6X1 [K04257]
- 102539780: olfactory receptor 4P4-like [K04257]
- 102539790: olfactory receptor 12D3-like [K04257]
- 102539811: olfactory receptor 4C13-like [K04257]
- OR2D2 (102539892): olfactory receptor 2D2 [K04257]
- 102539896: olfactory receptor 13C7-like [K04257]
- 102539934: olfactory receptor 4C16-like [K04257]
- 102539970: olfactory receptor 8S1-like [K04257]
- OR10A4 (102539974): olfactory receptor 10A4 [K04257]
- 102539991: olfactory receptor 1L8-like [K04257]
- OR8D4 (102540006): olfactory receptor 8D4 [K04257]
- 102540029: olfactory receptor 5D13-like [K04257]
- 102540039: olfactory receptor 1361-like [K04257]
- 102540042: olfactory receptor 10J3-like [K04257]
- 102540066: olfactory receptor 140-like [K04257]
- OR2D3 (102540137): olfactory receptor 2D3 [K04257]
- 102540143: olfactory receptor 13C7-like [K04257]
- 102540211: olfactory receptor 8S1-like [K04257]
- 102540217: olfactory receptor 2T1-like [K04257]
- 102540272: olfactory receptor 5D18 [K04257]
- OR11A1 (102540282): LOW QUALITY PROTEIN: olfactory receptor 11A1 [K04257]
- 102540285: olfactory receptor 10J1-like [K04257]
- 102540312: LOW QUALITY PROTEIN: olfactory receptor 4A15-like [K04257]
- 102540318: olfactory receptor 52N2 [K04257]
- 102540391: olfactory receptor 13C7-like [K04257]
- 102540428: olfactory receptor 4P4-like [K04257]
- 102540498: olfactory receptor 8B3-like [K04257]
- 102540521: olfactory receptor 5D16-like [K04257]
- OR10C1 (102540532): LOW QUALITY PROTEIN: olfactory receptor 10C1-like [K04257]
- 102540559: olfactory receptor 4A47-like [K04257]
- 102540630: LOW QUALITY PROTEIN: olfactory receptor 13J1 [K04257]
- 102540667: olfactory receptor 4P4-like [K04257]
- 102540694: olfactory receptor 7A17-like [K04257]
- OR5BS1 (102540706): olfactory receptor 8S1-like [K04257]
- 102540712: olfactory receptor 2L3-like [K04257]
- 102540741: olfactory receptor 10G9-like [K04257]
- 102540765: olfactory receptor-like protein OLF2 [K04257]
- 102540795: LOW QUALITY PROTEIN: olfactory receptor 6C2-like [K04257]
- 102540807: olfactory receptor 4C13-like [K04257]
- 102540921: olfactory receptor 4P4-like [K04257]
- 102540953: LOW QUALITY PROTEIN: olfactory receptor 11A1-like [K04257]
- 102540957: olfactory receptor 52E8-like [K04257]
- 102540987: putative olfactory receptor 10D4 [K04257]
- 102541010: LOW QUALITY PROTEIN: olfactory receptor 5W2-like [K04257]
- 102541023: olfactory receptor 2H1-like [K04257]
- 102541040: LOW QUALITY PROTEIN: olfactory receptor 6C4-like [K04257]
- 102541052: olfactory receptor 4A15-like [K04257]
- 102541054: olfactory receptor 4A47-like [K04257]
- 102541203: olfactory receptor 52K1-like [K04257]
- 102541231: olfactory receptor 8G1-like [K04257]
- 102541256: olfactory receptor 5W2-like [K04257]
- 102541303: olfactory receptor 52B4-like [K04257]
- 102541304: olfactory receptor 4C6-like [K04257]
- 102541418: olfactory receptor 4P4-like [K04257]
- 102541421: olfactory receptor 10V1-like [K04257]
- 102541457: olfactory receptor 481 [K04257]
- 102541458: LOW QUALITY PROTEIN: olfactory receptor 52B4-like [K04257]
- 102541485: olfactory receptor 8G1-like [K04257]
- OR5I1 (102541508): LOW QUALITY PROTEIN: olfactory receptor 5I1-like [K04257]
- 102541547: olfactory receptor 140-like [K04257]
- 102541554: olfactory receptor 1F1 [K04257]
- 102541612: LOW QUALITY PROTEIN: olfactory receptor 481-like [K04257]
- 102541665: olfactory receptor 5D13-like [K04257]
- 102541670: olfactory receptor 10V1-like [K04257]
- 102541708: olfactory receptor 478-like [K04257]
- 102541710: olfactory receptor 52B4-like [K04257]
- 102541767: olfactory receptor 1052-like [K04257]
- 102541805: LOW QUALITY PROTEIN: olfactory receptor 52I2-like [K04257]
- 102541808: LOW QUALITY PROTEIN: olfactory receptor 2G6-like [K04257]
- 102541869: LOW QUALITY PROTEIN: olfactory receptor 10Z1-like [K04257]
- 102541915: olfactory receptor 5D18-like [K04257]
- OR10V1 (102541921): olfactory receptor 10V1 [K04257]
- 102541961: olfactory receptor 478 [K04257]
- 102541962: olfactory receptor 51G2-like [K04257]
- 102541968: LOW QUALITY PROTEIN: olfactory receptor 1013-like [K04257]
- 102541995: olfactory receptor 145-like [K04257]
- 102542021: olfactory receptor 8I2 [K04257]
- 102542118: olfactory receptor 478-like [K04257]
- 102542119: LOW QUALITY PROTEIN: olfactory receptor 13C4-like [K04257]
- 102542164: olfactory receptor 5D13-like [K04257]
- OR2K2 (102542169): LOW QUALITY PROTEIN: olfactory receptor 2K2 [K04257]
- 102542209: olfactory receptor 491-like [K04257]
- 102542210: putative olfactory receptor 52P1 [K04257]
- 102542240: olfactory receptor 143-like [K04257]
- 102542265: olfactory receptor 8J2 [K04257]
- 102542304: olfactory receptor 51D1 [K04257]
- 102542367: olfactory receptor 140-like [K04257]
- 102542368: olfactory receptor 478-like [K04257]
- 102542371: olfactory receptor 13F1 [K04257]
- 102542374: LOW QUALITY PROTEIN: olfactory receptor 1009-like [K04257]
- OR5D14 (102542415): olfactory receptor 5D14 [K04257]
- 102542419: olfactory receptor 4D11-like [K04257]
- 102542453: LOW QUALITY PROTEIN: olfactory receptor 508 [K04257]
- OR8B4 (102542479): olfactory receptor 8B4 [K04257]
- 102542501: olfactory receptor 8K3-like [K04257]
- 102542538: olfactory receptor 51E1 [K04257]
- 102542539: olfactory receptor 1D2-like [K04257]
- 102542603: LOW QUALITY PROTEIN: olfactory receptor 140-like [K04257]
- 102542604: olfactory receptor 1044-like [K04257]
- 102542652: LOW QUALITY PROTEIN: olfactory receptor 5L2-like [K04257]
- 102542657: olfactory receptor 4D11 [K04257]
- 102542690: olfactory receptor 10A6 [K04257]
- 102542691: olfactory receptor 52M1-like [K04257]
- 102542719: olfactory receptor 8B12-like [K04257]
- 102542744: olfactory receptor 8K3-like [K04257]
- 102542855: olfactory receptor 4A47-like [K04257]
- 102542907: LOW QUALITY PROTEIN: olfactory receptor 5L2-like [K04257]
- 102542914: olfactory receptor 1440-like [K04257]
- 102542984: olfactory receptor 8B12 [K04257]
- 102543006: olfactory receptor 8K3-like [K04257]
- 102543050: olfactory receptor 51F2-like [K04257]
- 102543054: olfactory receptor 2G3 [K04257]
- 102543116: olfactory receptor 4A15-like [K04257]
- OR10A3 (102543117): olfactory receptor 10A3 [K04257]
- 102543139: LOW QUALITY PROTEIN: olfactory receptor 5K1-like [K04257]
- 102543168: olfactory receptor 5I1-like [K04257]
- 102543175: olfactory receptor 1440-like [K04257]
- 102543196: olfactory receptor 4F3\/4F16\/4F29-like [K04257]
- 102543209: olfactory receptor 51I2-like [K04257]
- 102543235: olfactory receptor 8A1 [K04257]
- 102543257: olfactory receptor 8K3-like [K04257]
- 102543295: olfactory receptor 51E2 [K04257]
- 102543425: olfactory receptor 5A1-like [K04257]
- 102543463: LOW QUALITY PROTEIN: olfactory receptor 51F2-like [K04257]
- 102543511: olfactory receptor 5AL1-like [K04257]
- 102543547: olfactory receptor 51F2-like [K04257]
- 102543639: LOW QUALITY PROTEIN: olfactory receptor 5K1-like [K04257]
- 102543669: olfactory receptor-like protein OLF2 [K04257]
- 102543700: olfactory receptor 4F6-like [K04257]
- 102543757: LOW QUALITY PROTEIN: olfactory receptor 5AL1-like [K04257]
- 102543792: olfactory receptor 51F2-like [K04257]
- 102543917: olfactory receptor 5W2-like [K04257]
- 102543951: olfactory receptor 4F6-like [K04257]
- 102543960: olfactory receptor 51F1-like [K04257]
- 102544014: olfactory receptor 1038 [K04257]
- OR52R1 (102544051): olfactory receptor 52R1 [K04257]
- 102544146: olfactory receptor 5H2-like [K04257]
- 102544180: olfactory receptor 10AG1-like [K04257]
- 102544215: olfactory receptor 4F15-like [K04257]
- 102544226: LOW QUALITY PROTEIN: olfactory receptor 51F1-like [K04257]
- 102544227: LOW QUALITY PROTEIN: olfactory receptor 13H1-like [K04257]
- OR2Z1 (102544242): olfactory receptor 2Z1 [K04257]
- 102544316: LOW QUALITY PROTEIN: olfactory receptor 51F2 [K04257]
- 102544401: LOW QUALITY PROTEIN: olfactory receptor 11L1-like [K04257]
- 102544417: olfactory receptor 5K1-like [K04257]
- 102544449: olfactory receptor 10AG1-like [K04257]
- 102544490: olfactory receptor 51F1-like [K04257]
- 102544547: LOW QUALITY PROTEIN: olfactory receptor 5M3-like [K04257]
- OR51S1 (102544581): olfactory receptor 51S1 [K04257]
- 102544582: olfactory receptor 1P1-like [K04257]
- 102544583: olfactory receptor 52K2 [K04257]
- 102544704: olfactory receptor 4A15-like [K04257]
- 102544714: olfactory receptor 10AG1-like [K04257]
- 102544749: olfactory receptor 4K3-like [K04257]
- 102544756: olfactory receptor 51H1-like [K04257]
- 102544818: olfactory receptor 5M8-like [K04257]
- OR51T1 (102544850): olfactory receptor 51T1 [K04257]
- 102544852: olfactory receptor 3A2 [K04257]
- 102544853: LOW QUALITY PROTEIN: olfactory receptor 1013-like [K04257]
- 102544956: LOW QUALITY PROTEIN: olfactory receptor 5AC1-like [K04257]
- 102544975: olfactory receptor 4A47-like [K04257]
- 102545016: LOW QUALITY PROTEIN: olfactory receptor 4K14-like [K04257]
- 102545026: LOW QUALITY PROTEIN: olfactory receptor 51H1 [K04257]
- 102545084: olfactory receptor 5AP2 [K04257]
- 102545119: LOW QUALITY PROTEIN: olfactory receptor 51A7-like [K04257]
- OR1M1 (102545133): olfactory receptor 24 [K04257]
- 102545197: olfactory receptor 10C1-like [K04257]
- 102545235: olfactory receptor 4A47-like [K04257]
- 102545243: LOW QUALITY PROTEIN: olfactory receptor 1102-like [K04257]
- 102545276: olfactory receptor 4K13-like [K04257]
- 102545346: olfactory receptor 1019 [K04257]
- OR51A7 (102545378): olfactory receptor 51A7 [K04257]
- 102545392: olfactory receptor 7G2-like [K04257]
- 102545457: olfactory receptor 1044-like [K04257]
- 102545488: olfactory receptor 4C12-like [K04257]
- 102545500: olfactory receptor 10AG1-like [K04257]
- 102545535: LOW QUALITY PROTEIN: olfactory receptor 4K13-like [K04257]
- 102545545: olfactory receptor 51A7-like [K04257]
- 102545550: olfactory receptor 2L5-like [K04257]
- 102545602: putative olfactory receptor 2B8 [K04257]
- OR51G2 (102545634): olfactory receptor 51G2 isoform X1 [K04257]
- 102545637: olfactory receptor 2AJ1-like [K04257]
- OR4C12 (102545745): olfactory receptor 4C12 [K04257]
- 102545757: olfactory receptor 5F1-like [K04257]
- 102545794: LOW QUALITY PROTEIN: olfactory receptor 4K13-like [K04257]
- 102545803: olfactory receptor 2AT4 [K04257]
- 102545804: olfactory receptor 51A4-like [K04257]
- 102545842: olfactory receptor 4A47-like [K04257]
- 102545858: olfactory receptor 1009-like [K04257]
- 102545871: olfactory receptor 4D2 [K04257]
- OR51G1 (102545885): olfactory receptor 51G1 [K04257]
- 102545888: olfactory receptor 2AJ1-like [K04257]
- 102545968: olfactory receptor 6A2-like [K04257]
- 102545987: olfactory receptor 4S1 [K04257]
- 102546003: olfactory receptor 10AG1-like [K04257]
- 102546014: olfactory receptor 2B11-like [K04257]
- OR4K13 (102546044): olfactory receptor 4K13 [K04257]
- 102546097: olfactory receptor 4A5-like isoform X2 [K04257]
- 102546114: olfactory receptor 5AK2-like [K04257]
- 102546144: olfactory receptor 51L1 [K04257]
- 102546147: olfactory receptor 2L2-like [K04257]
- 107032828: LOW QUALITY PROTEIN: olfactory receptor 5B2-like [K04257]
- 107032829: olfactory receptor 10AG1-like [K04257]
- 107032831: olfactory receptor 5B2-like [K04257]
- 107032836: olfactory receptor 4F3\/4F16\/4F29-like [K04257]
- 107032876: LOW QUALITY PROTEIN: olfactory receptor 5M10-like [K04257]
- 107032879: olfactory receptor 5-like [K04257]
- 107032885: olfactory receptor 10C1-like [K04257]
- 107032889: olfactory receptor 12D2-like [K04257]
- 107032905: olfactory receptor 3A1 [K04257]
- 107032906: LOW QUALITY PROTEIN: olfactory receptor 52N4-like [K04257]
- 107032911: olfactory receptor 10H1-like [K04257]
- 107032914: olfactory receptor 18-like [K04257]
- 107032916: olfactory receptor 2T29-like [K04257]
- OR51V1 (107033441): olfactory receptor 51V1-like [K04257]
- 107033444: olfactory receptor 10T2-like [K04257]
- 107033446: olfactory receptor 52B2 [K04257]
- 107033521: olfactory receptor 6M1-like [K04257]
- 107033631: olfactory receptor 1J4-like [K04257]
- 107033887: LOW QUALITY PROTEIN: olfactory receptor 5AC1-like [K04257]
- 107034174: olfactory receptor 10AC1-like [K04257]
- 107034331: olfactory receptor 2T11-like [K04257]
- 107034524: LOW QUALITY PROTEIN: olfactory receptor 5T2-like [K04257]
- OR5T2 (107034525): olfactory receptor 5T2-like [K04257]
- OR8K1 (107034526): olfactory receptor 8K1 [K04257]
- 107034527: olfactory receptor 5B12-like [K04257]
- 107034528: olfactory receptor 5B2-like [K04257]
- 107034529: olfactory receptor 5B12-like [K04257]
- 107034625: olfactory receptor 6N1-like [K04257]
- 107034755: olfactory receptor 4D2-like [K04257]
- 107034756: olfactory receptor 4D1-like [K04257]
- 107034933: olfactory receptor 4F21-like [K04257]
- 107034934: olfactory receptor 11H7-like [K04257]
- 107034956: olfactory receptor 7A17-like [K04257]
- 107034957: olfactory receptor 7A5-like [K04257]
- 107035102: olfactory receptor 5J2-like [K04257]
- 107035103: LOW QUALITY PROTEIN: olfactory receptor 2G3-like [K04257]
- 107035116: olfactory receptor 4A47-like [K04257]
- 107035126: olfactory receptor 4A47-like [K04257]
- 107035154: LOW QUALITY PROTEIN: olfactory receptor 13H1-like [K04257]
- 107035198: LOW QUALITY PROTEIN: olfactory receptor 139-like [K04257]
- 107035213: olfactory receptor 14C36-like [K04257]
- 107035214: olfactory receptor 4C15-like [K04257]
- 107035266: LOW QUALITY PROTEIN: olfactory receptor 1020-like [K04257]
- 107035290: olfactory receptor 2T27-like [K04257]
- 107035380: olfactory receptor 4N4-like [K04257]
- 107035399: LOW QUALITY PROTEIN: olfactory receptor 5M8-like [K04257]
- 107035409: olfactory receptor 2T12-like [K04257]
- 116277050: olfactory receptor 2AK2-like [K04257]
- 116277056: olfactory receptor 2AK2-like [K04257]
- 116277326: olfactory receptor 5AK2-like [K04257]
- 116277342: olfactory receptor 4N4-like [K04257]
- 116277438: olfactory receptor 2G6-like [K04257]
- 116277481: LOW QUALITY PROTEIN: olfactory receptor 2T11-like [K04257]
- 116277693: olfactory receptor 5AC1-like [K04257]
- 116277798: putative olfactory receptor 2B8 [K04257]
- 116277813: olfactory receptor 2G3 [K04257]
- 116277821: olfactory receptor 2H2-like [K04257]
- 116277916: LOW QUALITY PROTEIN: olfactory receptor 5J2-like [K04257]
- 116277917: olfactory receptor 2AG2-like [K04257]
- 116277952: olfactory receptor 6M1-like [K04257]
- 116278459: olfactory receptor 4C12-like [K04257]
- 116278460: olfactory receptor 140-like [K04257]
- 116278500: olfactory receptor 4X2-like [K04257]
- 116278526: olfactory receptor 5AL1-like [K04257]
- 116278589: LOW QUALITY PROTEIN: olfactory receptor 1S1-like [K04257]
- 116279502: olfactory receptor 2AP1-like [K04257]
- 116279803: olfactory receptor 7G2-like [K04257]
- 116279811: olfactory receptor 2M5-like [K04257]
- 116279812: olfactory receptor 2G2-like [K04257]
- 116279877: olfactory receptor 7G2-like [K04257]
- 116279907: LOW QUALITY PROTEIN: olfactory receptor 11L1-like [K04257]
- 116279911: olfactory receptor 2H1 [K04257]
- 116280057: putative olfactory receptor 14L1 [K04257]
- 116280327: olfactory receptor 13C2-like [K04257]
- 116282016: olfactory receptor 51I2 [K04257]
- 116282027: LOW QUALITY PROTEIN: olfactory receptor 56A1-like [K04257]
- 116282219: olfactory receptor 5-like [K04257]
- 116282220: olfactory receptor 10G3-like [K04257]
- 116282290: olfactory receptor 13H1-like [K04257]
- 116282291: olfactory receptor 2AG2-like [K04257]
- 116282292: olfactory receptor 5-like [K04257]
- 116284123: olfactory receptor 1F1-like isoform X1 [K04257]
- 116284405: olfactory receptor 1F12 [K04257]
- 116284407: olfactory receptor 11-like [K04257]
- 116284483: olfactory receptor 2M2-like [K04257]
- 116285074: olfactory receptor 7A17-like [K04257]
- 116285108: olfactory receptor 10H4-like [K04257]
- PRKACB (102528179): cAMP-dependent protein kinase catalytic subunit beta isoform X1 [K04345; EC 2.7.11.11]
- PRKACA (102534902): cAMP-dependent protein kinase catalytic subunit alpha [K04345; EC 2.7.11.11]
- ARRB2 (102536324): beta-arrestin-2 [K04439]
- ARRB1 (102545544): beta-arrestin-1 isoform X3 [K04439]
- CAMK2B (102536144): calcium/calmodulin-dependent protein kinase type II subunit beta isoform X1 [K04515; EC 2.7.11.17]
- CAMK2G (102541361): calcium/calmodulin-dependent protein kinase type II subunit gamma [K04515; EC 2.7.11.17]
- CAMK2D (102543778): calcium/calmodulin-dependent protein kinase type II subunit delta isoform X3 [K04515; EC 2.7.11.17]
- CAMK2A (102544405): calcium/calmodulin-dependent protein kinase type II subunit alpha isoform X1 [K04515; EC 2.7.11.17]
- GNB1 (102537006): guanine nucleotide-binding protein G(I)/G(S)/G(T) subunit beta-1 [K04536]
- GNG13 (102538587): guanine nucleotide-binding protein G(I)/G(S)/G(O) subunit gamma-13 [K04547]
- GNAL (102536691): guanine nucleotide-binding protein G(olf) subunit alpha [K04633]
- CNGA2 (102529090): cyclic nucleotide-gated olfactory channel [K04949]
- CNGA3 (102540388): cyclic nucleotide-gated cation channel alpha-3 isoform X1 [K04950]
- CNGA4 (102533996): cyclic nucleotide-gated cation channel alpha-4 [K04951]
- CNGB1 (102535198): cyclic nucleotide-gated cation channel beta-1 [K04952]
- SLC8A3 (102536900): solute carrier family 8 (sodium/calcium exchanger) [K05849]
- SLC8A1 (102540340): solute carrier family 8 (sodium/calcium exchanger) [K05849]
- PRKG1 (102528698): cGMP-dependent protein kinase 1 isoform X1 [K07376; EC 2.7.11.12]
- ADCY3 (102536207): adenylate cyclase type 3 isoform X5 [K08043; EC 4.6.1.1]
- GUCY2D (102532665): retinal guanylyl cyclase 1 [K12321; EC 4.6.1.2]
- 107033440: olfactory guanylyl cyclase GC-D-like [K12321; EC 4.6.1.2]
- SLC24A4 (102543565): solute carrier family 24 (sodium/potassium/calcium exchanger), member 4 [K13752]
- PDE1C (102525353): calcium/calmodulin-dependent 3',5'-cyclic nucleotide phosphodiesterase 1C isoform X7 [K13755; EC 3.1.4.17]
- PDE1B (102530617): calcium/calmodulin-dependent 3',5'-cyclic nucleotide phosphodiesterase 1B isoform X1 [K13755; EC 3.1.4.17]
- PDE1A (102541146): calcium/calmodulin-dependent 3',5'-cyclic nucleotide phosphodiesterase 1A isoform X1 [K13755; EC 3.1.4.17]
- RGS2 (102539574): regulator of G-protein signaling 2 [K18154]
- PDE2A (102533320): cGMP-dependent 3',5'-cyclic phosphodiesterase isoform X2 [K18283; EC 3.1.4.17]
- PRKG2 (102525406): cGMP-dependent protein kinase 2 [K19477; EC 2.7.11.12]
- ANO2 (102543570): anoctamin-2 [K19497]
- NCALD (102535186): neurocalcin delta [K19695]
